A KEGG organism pathway
Organism: Sporosarcina ureae (Prokaryotes > Bacteria > Bacilli > Sporosarcina)
Derived from the reference map by orthology, which does not show that the pathway is active here.

Reactions
  2-(1,2-Epoxy-1,2-dihydrophenyl)acetyl-CoA <=> 2-Oxepin-2(3H)-ylideneacetyl-CoA (R09837, EC 5.3.3.18). Catalysed by 2-(1,2-epoxy-1,2-dihydrophenyl)acetyl-CoA isomerase: SporoP32a_05460.
  3-Oxo-5,6-dehydrosuberyl-CoA => 5-Carboxy-2-pentenoyl-CoA. 3-Oxo-5,6-dehydrosuberyl-CoA + CoA <=> 5-Carboxy-2-pentenoyl-CoA + Acetyl-CoA (R09839, EC 2.3.1.223). Catalysed by 2-(1,2-epoxy-1,2-dihydrophenyl)acetyl-CoA isomerase: SporoP32a_05460.
  (3S)-3-Hydroxyadipyl-CoA => 3-Oxoadipyl-CoA. (3S)-3-Hydroxyadipyl-CoA + NAD+ <=> 3-Oxoadipyl-CoA + NADH + H+ (R06941, EC 1.1.1.157). Catalysed by 3-hydroxybutyryl-CoA dehydrogenase: SporoP32a_12025.
  Phenylpyruvate <=> L-Phenylalanine. L-Phenylalanine + 2-Oxoglutarate <=> Phenylpyruvate + L-Glutamate (R00694, EC 2.6.1.1, 2.6.1.9). Catalysed by aspartate aminotransferase: SporoP32a_15905; histidinol-phosphate aminotransferase: SporoP32a_15795, SporoP32a_03565.
  D-Phenylalanine <=> Phenylpyruvate. D-Phenylalanine + 2-Oxoglutarate <=> Phenylpyruvate + D-Glutamate (R01582, EC 2.6.1.21). Catalysed by D-alanine transaminase: SporoP32a_03170.

Compounds on the reference map, across all species
Pyruvate; Acetyl-CoA; Succinate; L-Phenylalanine; L-Tyrosine; Acetaldehyde; Succinyl-CoA; Fumarate; Phenylpyruvate; trans-Cinnamate; Benzoyl-CoA; Phenylacetyl-CoA; 2-Hydroxy-2,4-pentadienoate; Phenylacetaldehyde; 4-Hydroxyphenylacetate; 3-(2-Hydroxyphenyl)propanoate; trans-2-Hydroxycinnamate; alpha-Oxo-benzeneacetic acid; 3-Oxoadipyl-CoA; D-Phenylalanine; 2-Phenylacetamide; 2-Hydroxy-3-phenylpropenoate; N-Acetyl-L-phenylalanine; 4-Hydroxy-2-oxopentanoate; 3-(2,3-Dihydroxyphenyl)propanoate; Phenylacetylglutamine; 2-Hydroxy-6-oxonona-2,4-diene-1,9-dioate; Phenethylamine; 3-Hydroxyphenylacetate; Phenylacetylglycine; Phenyllactate; Phenylpropanoate; 2-Hydroxyphenylacetate; Phenylethyl alcohol; 2,6-Dihydroxyphenylacetate; Phenylacetic acid; 3-(3-Hydroxyphenyl)propanoic acid; cis-3-(Carboxy-ethyl)-3,5-cyclo-hexadiene-1,2-diol; trans-3-Hydroxycinnamate; cis-3-(3-Carboxyethenyl)-3,5-cyclohexadiene-1,2-diol; trans-2,3-Dihydroxycinnamate; 2-Hydroxy-6-ketononatrienedioate; 5-Carboxy-2-pentenoyl-CoA; (3S)-3-Hydroxyadipyl-CoA; Phenylglyoxylyl-CoA; 3-Oxo-5,6-dehydrosuberyl-CoA; 3-Oxo-5,6-dehydrosuberyl-CoA semialdehyde; 2-Oxepin-2(3H)-ylideneacetyl-CoA; 2-(1,2-Epoxy-1,2-dihydrophenyl)acetyl-CoA

Name of this pathway: Phenylalanine metabolism - Sporosarcina ureae
KEGG pathway sure00360
Class: Metabolism > Amino acid metabolism

Related pathways
  Glycolysis / Gluconeogenesis; Citrate cycle (TCA cycle); Tyrosine metabolism; Benzoate degradation; Phenylalanine, tyrosine and tryptophan biosynthesis
